ADP-L-glycero-beta-D-manno-heptose biosynthesis in Muricoccus pecuniae

Class: Nucleotide-sugar biosynthesis. Proteins placed by automatic annotation (unreviewed entries).

Sub-pathway: ADP-L-glycero-beta-D-manno-heptose from D-glycero-beta-D-manno-heptose 7-phosphate
Step 1 of 4: D-glycero-beta-D-manno-heptose-7-phosphate kinase (EC 2.7.1.167); D-glycero-beta-D-manno-heptose 1-phosphate adenylyltransferase (EC 2.7.7.70). Genes: hldE (FHS87_000300, A0A840Y0E1), hldE (FHS87_003730, A0A840Y4L0)
  D-glycero-beta-D-manno-heptose 7-phosphate + ATP = D-glycero-beta-D-manno-heptose 1,7-bisphosphate + ADP + H(+) [RHEA:27473]
  D-glycero-beta-D-manno-heptose 1-phosphate + ATP + H(+) = ADP-D-glycero-beta-D-manno-heptose + diphosphate [RHEA:27465]
Step 4 of 4: ADP-glyceromanno-heptose 6-epimerase (EC 5.1.3.20). Genes: hldD (FHS87_002712, A0A840Y4H3)
  ADP-D-glycero-beta-D-manno-heptose = ADP-L-glycero-beta-D-manno-heptose [RHEA:17577]
